Glycine, serine and threonine metabolism in Rhodococcus fascians A44A A44a
Subsystem of EMBL GEMs Rhodococcus fascians A44A A44a, a genome-scale metabolic model of Rhodococcus fascians A44A A44a. It holds 3 reactions and 3 genes.
The model file names no subsystems; reactions are grouped by the subsystem or pathway that their identifiers have in BiGG, VMH, KEGG or MetaCyc, so a group may be only a fragment of its pathway.

- Betaine aldehyde + H2O + NAD+ => Glycine betaine + 2 H+ + NADH in the cytosol. Betaine-aldehyde dehydrogenase (EC 1.2.1.8), encoded by WP_020110233.1 or WP_037183653.1.
- Glycine + H+ + Lipoylprotein => CO2 + S Aminomethyldihydrolipoylprotein in the cytosol. Glycine-cleavage complex (EC 1.4.4.2), encoded by WP_037181880.1.
- NAD+ + Dihydrolipoyl carrier protein LarG => H+ + NADH + Lipoyl carrier protein LarG in the cytosol. Dihydrolipoamide dehydrogenase, no gene assigned.

Genes: WP_020110233.1, WP_037183653.1, WP_037181880.1